Target: Stk25
Organism: Rattus norvegicus (translated from human by orthology)
Identifier: A0A8I5ZQ80

Regulation collected from pathway and interaction resources:
- Stk25 acts on Stk25 [HINT, HPRD, HPRD-phos, dbPTM, iPTMnet; PMID 15037601, 17657516, 18452278, 19369195]
- Ptpn13 inhibits Stk25 [SIGNOR; PMID 17657516]
- Binding partners, no direction known: Cab39 [HINT, IntAct; PMID 21423148, 24746913, 33961781]; Ikbkg [InnateDB, Lit-BM-17; PMID 20098747]; Stk24 [HINT, IntAct, SPIKE; PMID 17353931, 18782753, 32707033, 33961781, 35271311, 17145710]; Strn [HINT, IntAct; PMID 18782753, 32707033, 33961781, 35271311]; Trim27 [HINT, IntAct; PMID 26871637, 25416956]